Organism: Arabidopsis thaliana
Source: MapMan bin assignment (MapMan store resource 532)

Genes assigned to this bin (1):
- SYN1 (Rad21/Rec8-like family protein)

MapMan bin: Cell division > cell cycle organisation > sister chromatid separation > cohesin regulator complex > meiotic-specific Kleisin-type component SYN1
Identifier: 13.2.5.1.4
Parent bin: Cell division > cell cycle organisation > sister chromatid separation > cohesin regulator complex
